GMP biosynthesis via salvage pathway in Enterovibrio nigricans DSM 22720

Class: Purine metabolism. Proteins placed by automatic annotation (unreviewed entries).

Sub-pathway: GMP from guanine
Step 1 of 1: hypoxanthine phosphoribosyltransferase (EC 2.4.2.8); xanthine phosphoribosyltransferase (EC 2.4.2.22). Genes: gpt (SAMN02745132_00661, A0A1T4U3A7)
  IMP + diphosphate = hypoxanthine + 5-phospho-alpha-D-ribose 1-diphosphate [RHEA:17973]
  GMP + diphosphate = guanine + 5-phospho-alpha-D-ribose 1-diphosphate [RHEA:25424]
  XMP + diphosphate = xanthine + 5-phospho-alpha-D-ribose 1-diphosphate [RHEA:10800]

Not placed at a step:
Member: inosine kinase (EC 2.7.1.73). Genes: gsk (SAMN02745132_02347, A0A1T4US47)
  inosine + ATP = IMP + ADP + H(+) [RHEA:21140]
  guanosine + ATP = GMP + ADP + H(+) [RHEA:27710]
